(R)-mevalonate biosynthesis in Hymenolepis diminuta

Class: Metabolic intermediate biosynthesis. Proteins placed by automatic annotation (unreviewed entries).

Sub-pathway: (R)-mevalonate from acetyl-CoA
Step 2 of 3: hydroxymethylglutaryl-CoA synthase (EC 2.3.3.10). Genes: WMSIL1_LOCUS2292 (A0A0R3SFX5)
  acetoacetyl-CoA + acetyl-CoA + H2O = (3S)-3-hydroxy-3-methylglutaryl-CoA + CoA + H(+) [RHEA:10188]
Step 3 of 3: hydroxymethylglutaryl-CoA reductase (NADPH) (EC 1.1.1.34). Genes: WMSIL1_LOCUS3965 (A0A564Y764)
  (R)-mevalonate + 2 NADP(+) + CoA = (3S)-3-hydroxy-3-methylglutaryl-CoA + 2 NADPH + 2 H(+) [RHEA:15989]
